AGORA2 Alcaligenes faecalis ZD02: CoA synthesis
Organism: Alcaligenes faecalis ZD02
10 reactions and 9 genes.

1. acyl-carrier protein synthase, EC 2.7.8.7
   apoprotein + CoA => acyl carrier protein + H+ + adenosine 3,5-bismonophosphate(4-)  (cytosol)
   Genes: Alcaligenes_faecalis_ZD02__.RAST.CDS.453
   MetaNetX MNXR81542

2. 3-methyl-2-oxobutanoate hydroxymethyltransferase, EC 2.1.2.11
   3-methyl-2-oxobutanoate + H2O + 5,10-Methylenetetrahydrofolate => 2-Dehydropantoate + 5,6,7,8-Tetrahydrofolate  (cytosol)
   Genes: Alcaligenes_faecalis_ZD02__.RAST.CDS.2415
   MetaNetX MNXR3626

3. 2 dehydropantoate 2 reductase, EC 1.1.1.169
   2-Dehydropantoate + H+ + NADPH <=> NADP+ + (R)-Pantoate  (cytosol)
   Genes: Alcaligenes_faecalis_ZD02__.RAST.CDS.751 or Alcaligenes_faecalis_ZD02__.RAST.CDS.2132
   MetaNetX MNXR1788

4. pantothenate synthase, EC 6.3.2.1
   beta-alanine + ATP + (R)-Pantoate => AMP + H+ + (R)-Pantothenate + Diphosphate  (cytosol)
   Genes: Alcaligenes_faecalis_ZD02__.RAST.CDS.2714
   MetaNetX MNXR4088

5. Pantothenate Kinase, EC 2.7.1.33
   ATP + (R)-Pantothenate => D-4-Phosphopantothenate + ADP + H+  (cytosol)
   Genes: Alcaligenes_faecalis_ZD02__.RAST.CDS.1898
   Rhea 16376; KEGG R03018; MetaNetX MNXR103050

6. Phosphopantothenate-Cysteine Ligase, EC 6.3.2.-, 6.3.2.5
   D-4-Phosphopantothenate + ATP + L-cysteine => N-((R)-4-Phosphopantothenoyl)-L-cysteine + AMP + H+ + Diphosphate  (cytosol)
   Genes: Alcaligenes_faecalis_ZD02__.RAST.CDS.3399
   Rhea 25159; KEGG R04230; MetaNetX MNXR103120

7. Phosphopantothenoylcysteine Decarboxylase, EC 4.1.1.36
   N-((R)-4-Phosphopantothenoyl)-L-cysteine + H+ => CO2 + Pantetheine 4-phosphate  (cytosol)
   Genes: Alcaligenes_faecalis_ZD02__.RAST.CDS.3399 and Alcaligenes_faecalis_ZD02__.RAST.CDS.3399
   Rhea 16796; KEGG R03269; MetaNetX MNXR103098

8. Phosphopantetheine Adenylyltransferase (Ec 2.7.7.3)
   ATP + H+ + Pantetheine 4-phosphate => Dephospho-CoA + Diphosphate  (cytosol)
   Genes: Alcaligenes_faecalis_ZD02__.RAST.CDS.3003
   MetaNetX MNXR4514

9. Dephospho Coenzyme A Kinase, EC 2.7.1.24
   ATP + Dephospho-CoA => ADP + CoA + H+  (cytosol)
   Genes: Alcaligenes_faecalis_ZD02__.RAST.CDS.2717
   Rhea 18248; KEGG R00130; MetaNetX MNXR97762

10. (R)-4-Phosphopantothenate:L-Cysteine Ligase Ec:6.3.2.5
   D-4-Phosphopantothenate + CTP + L-cysteine => N-((R)-4-Phosphopantothenoyl)-L-cysteine + CMP + H+ + Diphosphate  (cytosol)
   Genes: Alcaligenes_faecalis_ZD02__.RAST.CDS.3399
   MetaNetX MNXR4400